Apoptosis - fly - Salvelinus fontinalis (brook trout)
KEGG pathway sfon04214
Organism: Salvelinus fontinalis (brook trout) (Eukaryotes > Animals > Fishes > other Teleostei)
Genes are placed on KEGG's reference pathway by orthology. The organism may not use every step.
Class: Cellular Processes > Cell growth and death

[Interactions and regulation (reference wiring, genes placed by orthology)]
  elf1 group (elf1, 129813896 [ELF1_2_4], 129824282 [ELF1_2_4], 129827848 [ELF1_2_4], 129828024 [ELF1_2_4], 129841548 [ELF1_2_4], 129849545 [ELF1_2_4], 129858081 [ELF1_2_4]) induces expression of casp7/129819105 [CASP7].
  prdx4/129863394 [PRDX2_4] inhibits xiap/129827372 [XIAP].
  xiap/129827372 [XIAP] inhibits casp7/129819105 [CASP7].
  casp7/129819105 [CASP7] inhibits lmnb1/lmnl3/lmnb2, 129812984 [EIF5] and parp1.
  atf4a/129822481 [ATF4]/129832861 [ATF4] inhibits and represses expression of xiap/129827372 [XIAP].
  129828669 [HTRA2] inhibits xiap/129827372 [XIAP].
  casp8 group (casp8, 129813885 [CASP8], 129816705 [CASP8], 129821238 [CASP8]) activates casp7/129819105 [CASP7].
  129813767 [EGFR] group (129813767 [EGFR], 129823074 [EGFR], 129824193 [EGFR], 129859179 [EGFR]) activates kras/zgc:55558/129866877 [KRAS].
  kras/zgc:55558/129866877 [KRAS] activates 129842811 [BRAF]/129842814 [BRAF].
  129842811 [BRAF]/129842814 [BRAF] activates 129853034 [ERK] group (129853034 [ERK], 129855562 [ERK], 129855696 [ERK], 129868193 [ERK]).
  The complex of sav1/129813249 [SAV1] + 129816877 [LATS1_2] group (129816877 [LATS1_2], 129817538 [LATS1_2], 129820977 [LATS1_2], 129825023 [LATS1_2]) inhibits and represses expression of xiap/129827372 [XIAP].
  129817534 [MAP3K5] group (129817534 [MAP3K5], 129825022 [MAP3K5], 129837894 [MAP3K5], 129857709 [MAP3K5]) indirectly activates mapk10 group (mapk10, mapk9, 129819093 [JNK], 129829182 [JNK], 129835622 [JNK], 129836067 [JNK], 129853839 [JNK], 129857902 [JNK]).
  mapk10 group activates june group (june, 129813791 [JUN], 129824209 [JUN], 129855333 [JUN], 129869687 [JUN]) by phosphorylation.
  june group induces expression of dusp10.
  dusp10 inhibits mapk10 group.
  atm activates tp63/129869457 [TP63].
  atr activates tp63/129869457 [TP63].
  129834185 [TRAF6]/129849325 [TRAF6] activates 129811486 [MAP3K7] group (129811486 [MAP3K7], 129812668 [MAP3K7], 129817570 [MAP3K7], 129824988 [MAP3K7]).
  129811486 [MAP3K7] group activates 129837082 [MAP2K7]/129843367 [MAP2K7] by phosphorylation.
  129837082 [MAP2K7]/129843367 [MAP2K7] activates mapk10 group by phosphorylation.

[Genes]
  129834185: TNF receptor-associated factor 6-like [K03175; EC 2.3.2.27]
  129849325: TNF receptor-associated factor 6-like [K03175; EC 2.3.2.27]
  129812984: eukaryotic translation initiation factor 5-like isoform X1 [K03262]
  129863394: peroxiredoxin-4-like [K03386; EC 1.11.1.24]
  prdx4 (129869010): (RefSeq) peroxiredoxin-4 isoform X1 [K03386; EC 1.11.1.24]
  129813767: epidermal growth factor receptor-like [K04361; EC 2.7.10.1]
  129823074: melanoma receptor tyrosine-protein kinase-like [K04361; EC 2.7.10.1]
  129824193: epidermal growth factor receptor-like isoform X1 [K04361; EC 2.7.10.1]
  129859179: melanoma receptor tyrosine-protein kinase-like [K04361; EC 2.7.10.1]
  129842811: serine/threonine-protein kinase B-raf-like isoform X1 [K04365; EC 2.7.11.1]
  129842814: serine/threonine-protein kinase B-raf-like isoform X1 [K04365; EC 2.7.11.1]
  129853034: mitogen-activated protein kinase 1 [K04371; EC 2.7.11.24]
  129855562: mitogen-activated protein kinase 1-like [K04371; EC 2.7.11.24]
  129855696: mitogen-activated protein kinase 1-like [K04371; EC 2.7.11.24]
  129868193: mitogen-activated protein kinase 1-like [K04371; EC 2.7.11.24]
  129822481: cyclic AMP-dependent transcription factor ATF-4-like isoform X1 [K04374]
  129832861: cyclic AMP-dependent transcription factor ATF-4-like [K04374]
  atf4a (129839962): (RefSeq) cyclic AMP-dependent transcription factor ATF-4 [K04374]
  129819105: caspase-7-like [K04397; EC 3.4.22.60]
  casp7 (129860410): (RefSeq) caspase-7 [K04397; EC 3.4.22.60]
  129813885: caspase-8-like isoform X1 [K04398; EC 3.4.22.61]
  129816705: caspase-8-like isoform X1 [K04398; EC 3.4.22.61]
  129821238: caspase-8-like isoform X1 [K04398; EC 3.4.22.61]
  casp8 (129824272): (RefSeq) caspase-8 isoform X1 [K04398; EC 3.4.22.61]
  129817534: mitogen-activated protein kinase kinase kinase 5-like [K04426; EC 2.7.11.25]
  129825022: mitogen-activated protein kinase kinase kinase 5-like [K04426; EC 2.7.11.25]
  129837894: mitogen-activated protein kinase kinase kinase 5-like [K04426; EC 2.7.11.25]
  129857709: mitogen-activated protein kinase kinase kinase 5-like isoform X1 [K04426; EC 2.7.11.25]
  129811486: mitogen-activated protein kinase kinase kinase 7-like [K04427; EC 2.7.11.25]
  129812668: mitogen-activated protein kinase kinase kinase 7-like [K04427; EC 2.7.11.25]
  129817570: mitogen-activated protein kinase kinase kinase 7-like isoform X1 [K04427; EC 2.7.11.25]
  129824988: mitogen-activated protein kinase kinase kinase 7-like isoform X1 [K04427; EC 2.7.11.25]
  129837082: dual specificity mitogen-activated protein kinase kinase 7-like isoform X1 [K04431; EC 2.7.12.2]
  129843367: dual specificity mitogen-activated protein kinase kinase 7-like isoform X1 [K04431; EC 2.7.12.2]
  mapk10 (129812688): (RefSeq) mitogen-activated protein kinase 10 isoform X1 [K04440; EC 2.7.11.24]
  129819093: mitogen-activated protein kinase 10-like isoform X1 [K04440; EC 2.7.11.24]
  129829182: mitogen-activated protein kinase 8-like isoform X1 [K04440; EC 2.7.11.24]
  129835622: mitogen-activated protein kinase 8 isoform X1 [K04440; EC 2.7.11.24]
  129836067: mitogen-activated protein kinase 8-like isoform X1 [K04440; EC 2.7.11.24]
  129853839: mitogen-activated protein kinase 8-like isoform X1 [K04440; EC 2.7.11.24]
  129857902: mitogen-activated protein kinase 9-like isoform X1 [K04440; EC 2.7.11.24]
  mapk9 (129863535): (RefSeq) mitogen-activated protein kinase 9 [K04440; EC 2.7.11.24]
  129813791: transcription factor Jun-like [K04448]
  129824209: transcription factor Jun-like [K04448]
  129855333: transcription factor Jun-like [K04448]
  june (129869645): (RefSeq) junE proto-oncogene, AP-1 transcription factor subunit [K04448]
  129869687: transcription factor Jun-like [K04448]
  129827372: E3 ubiquitin-protein ligase XIAP-like [K04725; EC 2.3.2.27]
  xiap (129858689): (RefSeq) E3 ubiquitin-protein ligase XIAP [K04725; EC 2.3.2.27]
  aifm1 (129815504): apoptosis-inducing factor 1 [K04727; EC 1.-.-.-]
  atm (129831923): (RefSeq) serine-protein kinase ATM isoform X1 [K04728; EC 2.7.11.1]
  tspo (129844309): translocator protein [K05770]
  mfn2 (129830178): mitofusin 2 [K06030; EC 3.6.5.-]
  atr (129859770): (RefSeq) serine/threonine-protein kinase ATR isoform X1 [K06640; EC 2.7.11.1]
  lmnb1 (129818979): lamin B [K07611]
  lmnl3 (129834767): lamin B [K07611]
  lmnb2 (129869408): lamin B [K07611]
  zgc:55558 (129831975): GTPase KRas [K07827]
  kras (129862326): GTPase KRas [K07827]
  129866877: GTPase KRas [K07827]
  129828669: serine protease HTRA2, mitochondrial-like isoform X1 [K08669; EC 3.4.21.108]
  129816877: serine/threonine-protein kinase LATS2-like [K08791; EC 2.7.11.1]
  129817538: serine/threonine-protein kinase LATS1-like [K08791; EC 2.7.11.1]
  129820977: serine/threonine-protein kinase LATS2-like [K08791; EC 2.7.11.1]
  129825023: serine/threonine-protein kinase LATS1-like isoform X1 [K08791; EC 2.7.11.1]
  129813896: ETS-related transcription factor Elf-1-like [K09428]
  129824282: ETS-related transcription factor Elf-1-like isoform X1 [K09428]
  129827848: ETS-related transcription factor Elf-2-like isoform X1 [K09428]
  129828024: ETS-related transcription factor Elf-4-like [K09428]
  129841548: ETS-related transcription factor Elf-2-like isoform X1 [K09428]
  129849545: ETS-related transcription factor Elf-2-like isoform X1 [K09428]
  129858081: ETS-related transcription factor Elf-2-like isoform X1 [K09428]
  elf1 (129858203): (RefSeq) ETS-related transcription factor Elf-1 [K09428]
  tp63 (129867618): (RefSeq) tumor protein 63 isoform X1 [K10149]
  129869457: tumor protein 63-like isoform X1 [K10149]
  birc6 (129836295): (RefSeq) baculoviral IAP repeat-containing protein 6 isoform X1 [K10586; EC 2.3.2.23]
  129851277: baculoviral IAP repeat-containing protein 6-like isoform X1 [K10586; EC 2.3.2.23]
  sav1 (129811314): scaffold protein salvador [K16686]
  129813249: scaffold protein salvador [K16686]
  si:dkey-32e23.4 (129826287): (RefSeq) dynamin-1-like protein isoform X1 [K17065; EC 3.6.5.5]
  129862028: dynamin-1-like protein isoform X1 [K17065; EC 3.6.5.5]
  129865351: dynamin-1-like protein isoform X1 [K17065; EC 3.6.5.5]
  129866672: dynamin-1-like protein isoform X1 [K17065; EC 3.6.5.5]
  dusp10 (129817657): (RefSeq) dual specificity protein phosphatase 10 [K20216; EC 3.1.3.16, 3.1.3.48]
  parp1 (129825247): (RefSeq) poly [ADP-ribose] polymerase 1 isoform X1 [K24070; EC 2.4.2.30]
